A KEGG organism pathway
Organism: Salmo salar (Atlantic salmon) (Eukaryotes > Animals > Fishes > other Teleostei)
The steps and any description are KEGG's general ones. This genome's genes are matched to them by orthology.

[Interactions and regulation (reference wiring, genes placed by orthology)]
106576818 [SORBS1]/106604599 [SORBS1] binds flt2 group (flt2, flot1, FLOT1, 106567991 [FLOT], 106569969 [FLOT], 106581211 [FLOT], 106612814 [FLOT]).
rapgef1b group (rapgef1b, rapgef1, rapgef1a, 106562868 [RAPGEF1]) binds cbl group (cbl, cblb, 106567671 [CBL], 106603416 [CBL]).
rapgef1b group activates rhoq.
crk group (crk, 106563168 [CRK], 106566436 [CRK], 106567578 [CRK], 106580783 [CRK], 106603721 [CRK]) activates rhoq.
exoc7 binds rhoq.
exoc7 acts indirectly on 100136445 [SLC2A4]/100136540 [SLC2A4].
100136445 [SLC2A4]/100136540 [SLC2A4] is linked to D-Glucose (relation type not given).
106564139 [TRIP10] group (106564139 [TRIP10], 106595429 [TRIP10], 106601280 [TRIP10], 106607205 [TRIP10]) binds rhoq.
106564139 [TRIP10] group acts indirectly on 100136445 [SLC2A4]/100136540 [SLC2A4].
SOCS1 group (SOCS1, SOCS2a, SOCS2b, socs4, 106563996 [SOCS1], 106596088 [SOCS1], 106599427 [SOCS1], 106599570 [SOCS1], 106567289 [SOCS2], 106589833 [SOCS3], 106601915 [SOCS3], 106606429 [SOCS3], 106612385 [SOCS3]) inhibits 106560567 [INSR]/106583950 [INSR]/106600510 [INSR] by dephosphorylation.
106560567 [INSR]/106583950 [INSR]/106600510 [INSR] activates sh2b2 group (sh2b2, 106567661 [SH2B], 106603418 [SH2B], 106613312 [SH2B]), cbl group, shc2 group (shc2, shc3, 106575570 [SHC1], 106593005 [SHC1], 106613792 [SHC2]) and irs1 group (irs1, irs2, 106567885 [IRS1], 106577633 [IRS1], 106603593 [IRS1], 106608778 [IRS1], 106563716 [IRS2], 106582130 [IRS2], 106586664 [IRS2], 106609064 [IRS2]) by phosphorylation.
sh2b2 group activates and inhibits cbl group.
irs1 group activates grb2 group (grb2, 106564671 [GRB2], 106587111 [GRB2], 106607067 [GRB2]) and pik3cd group (pik3cd, pik3ca, pik3r1, 106568747 [PIK3CA_B_D], 106581359 [PIK3CA_B_D], 106598808 [PIK3CA_B_D], 106613172 [PIK3CA_B_D], 106560529 [PIK3R1_2_3], 106563018 [PIK3R1_2_3], 106568949 [PIK3R1_2_3], 106569403 [PIK3R1_2_3], 106573900 [PIK3R1_2_3], 106584012 [PIK3R1_2_3], 106587034 [PIK3R1_2_3], 106599005 [PIK3R1_2_3], 106600405 [PIK3R1_2_3], 106613635 [PIK3R1_2_3]).
pik3cd group activates prkcz group (prkcz, 106572815 [PRKCZ], 106569598 [PRKCI], 106600503 [PRKCI]), pdpk1b/106578264 [PDPK1]/106607353 [PDPK1] and the complex of 106564921 [RAPTOR]/106588110 [RAPTOR] + mtor via Phosphatidylinositol-3,4,5-trisphosphate.
prkcz group indirectly activates 100136445 [SLC2A4]/100136540 [SLC2A4].
prkcz group acts indirectly on srebf1/106606621 [SREBP1].
srebf1/106606621 [SREBP1] indirectly activates acaca group (acaca, acacb, 106603271 [ACACA], 106585658 [ACACB]), 106589612 [FASN]/106610271 [FASN] and hk2 group (hk2, hk1, hkdc1, gk, 106564733 [HK], 106568009 [HK], 106580495 [HK], 106587516 [HK], 106589825 [HK], 106585167 [GCK]).
pdpk1b/106578264 [PDPK1]/106607353 [PDPK1] activates akt2 group (akt2, akt3b, akt3a, 106571474 [AKT], 106582637 [AKT], 106585772 [AKT], 106602915 [AKT], 106607890 [AKT], 106610858 [AKT], 106613111 [AKT]) and 106567964 [RPS6KB] group (106567964 [RPS6KB], 106581130 [RPS6KB], 106602694 [RPS6KB], 106603521 [RPS6KB], 106609967 [RPS6KB], 106613000 [RPS6KB]) by phosphorylation.
pdpk1b/106578264 [PDPK1]/106607353 [PDPK1] activates prkcz group by phosphorylation.
akt2 group activates pde3b/106562335 [PDE3B] and the complex of 106564921 [RAPTOR]/106588110 [RAPTOR] + mtor by phosphorylation.
akt2 group inhibits foxo1a/106560693 [FOXO1]/106602890 [FOXO1], gsk3b group (gsk3b, 106574304 [GSK3B], 106575154 [GSK3B], 106586650 [GSK3B]), BAD/badb/bada and 106564303 [TSC2] by phosphorylation.
akt2 group acts indirectly on ppp1cc group (ppp1cc, ppp1cb, ppp1cab, pp1b, ppp1caa, ppr3d, ppp1r3ab, ppp1r3db, ppp1r3b, ppp1r3da, 106571634 [PPP1C], 106577544 [PPP1C], 106601579 [PPP1C], 106562302 [PPP1R3], 106563715 [PPP1R3], 106565196 [PPP1R3], 106572379 [PPP1R3], 106576050 [PPP1R3], 106577132 [PPP1R3], 106578980 [PPP1R3], 106583827 [PPP1R3], 106584546 [PPP1R3], 106587454 [PPP1R3], 106589379 [PPP1R3], 106607927 [PPP1R3], 106609244 [PPP1R3]) and 100136445 [SLC2A4]/100136540 [SLC2A4].
gsk3b group inhibits gys2 group (gys2, gys1, 106601949 [GYS], 106601986 [GYS]) by phosphorylation.
gys2 group activates Starch.
foxo1a/106560693 [FOXO1]/106602890 [FOXO1] dissociates from ppargc1a/106608616 [PPARGC1A].
foxo1a/106560693 [FOXO1]/106602890 [FOXO1] induces expression of g6pc2 group (g6pc2, g6pc1a.1, g6pc3, 106579337 [G6PC], 106589305 [G6PC], 106601296 [G6PC], 106607196 [G6PC]), fbp2 group (fbp2, f16p1, 106561989 [FBP], 106568356 [FBP], 106593443 [FBP]) and pck2/pck1.
ppp1cc group inhibits phkg2 group (phkg2, calm2a, CALM, call4, calml4b, calml6, calm3b, calm1a, phkb, phka1a, 106581056 [PHKG], 106612828 [PHKG], 106562770 [CALM], 106597678 [CALM], 106597685 [CALM], 106574897 [PHKA_B], 106587291 [PHKA_B]) by dephosphorylation.
ppp1cc group activates gys2 group by dephosphorylation.
phkg2 group activates pygma group (pygma, pygb, PYGM, 106603056 [PYG]) by phosphorylation.
pygma group inhibits Starch.
pde3b/106562335 [PDE3B] inhibits 3',5'-Cyclic AMP.
3',5'-Cyclic AMP activates KAPCB group (KAPCB, prkacbb, prkacba, prkar2b, prkar1ab, 106564260 [PKA], 106592286 [PKA], 106606839 [PKA], 106565134 [PRKAR], 106566777 [PRKAR], 106572271 [PRKAR], 106573038 [PRKAR], 106576083 [PRKAR], 106583465 [PRKAR], 106606198 [PRKAR], 106606205 [PRKAR], 106606461 [PRKAR], 106609209 [PRKAR], 106610329 [PRKAR]).
KAPCB group activates lips group (lips, 106570130 [LIPE], 106577399 [LIPE], 106605704 [LIPE]) by phosphorylation.
The complex of 106564921 [RAPTOR]/106588110 [RAPTOR] + mtor activates 106567964 [RPS6KB] group by phosphorylation.
The complex of 106564921 [RAPTOR]/106588110 [RAPTOR] + mtor inhibits 4EBP2/eif4ebp1 by phosphorylation.
4EBP2/eif4ebp1 inhibits eif4eb group (eif4eb, if4ea, if4e2, if4e, eif4e1b, IF4E, eif4e2, eif4ea, 106608398 [EIF4E]).
106567964 [RPS6KB] group activates RS6.
grb2 group activates sos2 group (sos2, 106564790 [SOS], 106584773 [SOS], 106611443 [SOS]).
sos2 group activates rash group (rash, rask, kras, 106573361 [HRAS], 106601908 [KRAS], 106606379 [KRAS]).
rash group activates raf1b group (raf1b, RAF1a, RAF1b, araf, 106580530 [ARAF]).
raf1b group activates map2k1 group (map2k1, mp2k2, map2k2b, map2k2a, 106600441 [MAP2K2]) by phosphorylation.
map2k1 group activates mk03 group (mk03, mapk1, 106592057 [ERK], 106600714 [ERK]) by phosphorylation.
mk03 group activates mknk1 group (mknk1, 106569835 [MKNK], 106584368 [MKNK], 106613848 [MKNK]) and elk1 by phosphorylation.
mknk1 group activates eif4eb group by phosphorylation.
shc2 group activates grb2 group.
ptpn1/106572479 [PTPN1] inhibits 106560567 [INSR]/106583950 [INSR]/106600510 [INSR] and irs1 group by dephosphorylation.
106581340 [SHIP2]/106604736 [SHIP2]/106611739 [SHIP2] inhibits Phosphatidylinositol-3,4,5-trisphosphate.
inpp5a/106576776 [INPP5A]/106585609 [INPP5A] inhibits Phosphatidylinositol-3,4,5-trisphosphate.
prkaa1 group (prkaa1, prkaa2, aakb1, prkab1a, prkag1, prkag3a, prkag2a, prkag3b, 106560227 [PRKAA], 106568674 [PRKAA], 106569689 [PRKAB], 106600564 [PRKAB], 106565531 [PRKAG], 106569190 [PRKAG], 106574322 [PRKAG], 106590432 [PRKAG], 106599250 [PRKAG]) inhibits acaca group by phosphorylation.
INS/106612054 [INS] activates 106560567 [INSR]/106583950 [INSR]/106600510 [INSR].
mapk9 group (mapk9, mapk10, mapk8, 106560362 [JNK], 106576863 [JNK], 106579004 [JNK], 106589346 [JNK], 106604910 [JNK]) inhibits irs1 group by phosphorylation.
ikbkb inhibits irs1 group by phosphorylation.
ptprfa group (ptprfa, 106569653 [PTPRF], 106569824 [PTPRF], 106584181 [PTPRF]) inhibits 106560567 [INSR]/106583950 [INSR]/106600510 [INSR] and irs1 group by dephosphorylation.
ptprfa group acts indirectly on shc2 group.
The complex of 106564303 [TSC2] + tsc1/tsc1a/106565454 [TSC1] inhibits rheb group (rheb, rhebl1, 106579659 [RHEB], 106590380 [RHEB], 106592571 [RHEB], 106596806 [RHEB]).
rheb group activates the complex of 106564921 [RAPTOR]/106588110 [RAPTOR] + mtor.

[Genes]
raf1b (100136351): Raf-1 proto-oncogene, serine/threonine kinase [K04366; EC 2.7.11.1]
100136445: solute carrier family 2, facilitated glucose transporter member 1 [K07191]
100136540: solute carrier family 2, facilitated glucose transporter member 4 [K07191]
pck2 (100136543): phosphoenolpyruvate carboxykinase 2 (mitochondrial) [K01596; EC 4.1.1.32]
eif4eb (100194533): eukaryotic translation initiation factor 4e 1a [K03259]
ppp1cc (100194534): protein phosphatase 1, catalytic subunit, gamma isoform [K06269; EC 3.1.3.16]
pygma (100194564): phosphorylase, glycogen (muscle) A [K00688; EC 2.4.1.1]
akt2 (100194605): v-akt murine thymoma viral oncogene homolog 2 [K04456; EC 2.7.11.1]
fbp2 (100194619): fructose-1,6-bisphosphatase 2 [K03841; EC 3.1.3.11]
calm2a (100194628): calmodulin 2 [K02183]
CALM (100194629): calmodulin 2 (phosphorylase kinase, delta)-3 [K02183]
mp2k2 (100194780): Dual specificity mitogen-activated protein kinase kinase 2 [K04369; EC 2.7.12.2]
flt2 (100195007): Flotillin-2a [K07192]
rheb (100195178): ras homolog enriched in brain [K07208]
phkg2 (100195216): phosphorylase kinase catalytic subunit gamma 2 [K00871; EC 2.7.11.19]
exoc7 (100195322): exocyst complex component 7 [K07195]
if4ea (100195332): Eukaryotic translation initiation factor 4E-1A [K03259]
pck1 (100195420): phosphoenolpyruvate carboxykinase 1 [K01596; EC 4.1.1.32]
ppr3d (100195725): phosphatase 1 regulatory subunit 3D [K07189]
call4 (100195847): Calmodulin-like protein 4 [K02183]
aakb1 (100196330): 5-AMP-activated protein kinase subunit beta-1 [K07199]
if4e2 (100196384): Eukaryotic translation initiation factor 4E type 2 [K03259]
rash (100196603): GTPase HRas [K02833]
flot1 (100196614): flotillin 1 [K07192]
ppp1cb (100196659): protein phosphatase 1, catalytic subunit, beta isoform [K06269; EC 3.1.3.16]
ppp1cab (100196690): Serine/threonine-protein phosphatase PP1-gamma catalytic subunit [K06269; EC 3.1.3.16]
prkag1 (100196740): protein kinase AMP-activated non-catalytic subunit gamma 1 [K07200]
if4e (100286678): Eukaryotic translation initiation factor 4E [K03259]
rhoq (100306744): ras homolog gene family, member Q [K07194]
grb2 (100306767): growth factor receptor-bound protein 2 [K04364]
crk (100306842): v-crk sarcoma virus CT10 oncogene homolog (avian) [K04438]
pygb (100380295): glycogen phosphorylase B [K00688; EC 2.4.1.1]
lips (100380378): Hormone-sensitive lipase [K07188; EC 3.1.1.79]
rask (100380437): GTPase KRas [K07827]
mk03 (100380511): Mitogen-activated protein kinase 3 [K04371; EC 2.7.11.24]
pp1b (100380634): serine/threonine-protein phosphatase PP1-beta catalytic subunit [K06269; EC 3.1.3.16]
tsc1 (100380649): hamartin [K07206]
f16p1 (100380728): fructose-1,6-bisphosphatase 1 [K03841; EC 3.1.3.11]
pdpk1b (100380750): 3-phosphoinositide-dependent protein kinase 1 [K06276; EC 2.7.11.1]
mtor (100380849): mechanistic target of rapamycin [K07203; EC 2.7.11.1]
srebf1 (100502556): sterol regulatory element binding transcription factor 1 [K07197]
106560227: 5'-AMP-activated protein kinase catalytic subunit alpha-2-like [K07198; EC 2.7.11.31]
ptprfa (106560337): protein tyrosine phosphatase, receptor type F [K05695; EC 3.1.3.48]
106560362: mitogen-activated protein kinase 10 [K04440; EC 2.7.11.24]
106560529: phosphoinositide-3-kinase regulatory subunit alpha/beta/delta [K02649]
106560567: insulin receptor-like [K04527; EC 2.7.10.1]
106560693: forkhead box protein O1-A-like [K07201]
calml4b (106560757): calmodulin like 4 [K02183]
ppp1r3ab (106561019): protein phosphatase 1 regulatory subunit 3A/B/C/D/E [K07189]
kras (106561428): GTPase KRas [K07827]
prkar2b (106561704): protein kinase cAMP-dependent type II regulatory subunit beta [K04739]
106561989: fructose-1,6-bisphosphatase 1-like [K03841; EC 3.1.3.11]
phkb (106561993): phosphorylase kinase regulatory subunit beta [K07190]
106562302: protein phosphatase 1 regulatory subunit 3A/B/C/D/E [K07189]
106562335: cGMP-inhibited 3',5'-cyclic phosphodiesterase B-like [K13296; EC 3.1.4.17]
106562770: calmodulin-like protein 4 [K02183]
106562868: Rap guanine nucleotide exchange factor 1 [K06277]
prkaa1 (106562970): protein kinase AMP-activated catalytic subunit alpha 1 [K07198; EC 2.7.11.31]
106563018: phosphoinositide-3-kinase regulatory subunit alpha/beta/delta [K02649]
106563168: C-crk adapter molecule crk [K04438]
BAD (106563493): bcl2-associated agonist of cell death-like [K02158]
CALM (106563500): calmodulin [K02183]
eif4e1b (106563639): eukaryotic translation initiation factor 4E-1B-like [K03259]
pygma (106563660): glycogen phosphorylase, muscle form-like [K00688; EC 2.4.1.1]
106563715: protein phosphatase 1 regulatory subunit 3A/B/C/D/E [K07189]
106563716: insulin receptor substrate 2 [K07187]
mapk9 (106563760): mitogen-activated protein kinase 9-like [K04440; EC 2.7.11.24]
106563996: suppressor of cytokine signaling 1-like [K04694]
106564139: thyroid hormone receptor interactor 10 [K07196]
106564260: cAMP-dependent protein kinase catalytic subunit alpha-like [K04345; EC 2.7.11.11]
106564303: tuberous sclerosis 2 [K07207]
106564671: growth factor receptor-bound protein 2 [K04364]
106564733: hexokinase-1-like [K00844; EC 2.7.1.1]
106564790: son of sevenless [K03099]
akt3b (106564869): RAC-gamma serine/threonine-protein kinase-like [K04456; EC 2.7.11.1]
106564921: regulatory associated protein of mTOR [K07204]
106565134: cAMP-dependent protein kinase regulator [K04739]
prkab1a (106565185): 5'-AMP-activated protein kinase, regulatory beta subunit [K07199]
106565196: protein phosphatase 1 regulatory subunit 3A/B/C/D/E [K07189]
106565454: tuberous sclerosis 1 [K07206]
106565531: 5'-AMP-activated protein kinase, regulatory gamma subunit [K07200]
calml6 (106566003): calmodulin like 6 [K02183]
ppp1r3db (106566267): protein phosphatase 1 regulatory subunit 3A/B/C/D/E [K07189]
gys2 (106566433): glycogen [starch] synthase, liver-like [K00693; EC 2.4.1.11]
106566436: C-crk adapter molecule crk [K04438]
elk1 (106566498): ETS domain-containing protein Elk-1-like [K04375]
RAF1a (106566757): RAF proto-oncogene serine/threonine-protein kinase-like [K04366; EC 2.7.11.1]
106566777: cAMP-dependent protein kinase regulator [K04739]
ptpn1 (106567201): tyrosine-protein phosphatase non-receptor type 1-like [K05696; EC 3.1.3.48]
106567289: suppressor of cytokine signaling 2-like [K04695]
prkcz (106567356): protein kinase C zeta [K18952; EC 2.7.11.13]
INS (106567474): insulin [K04526]
106567578: C-crk adapter molecule crk [K04438]
106567661: SH2B adapter protein 2 [K07193]
106567671: E3 ubiquitin-protein ligase CBL-like [K04707; EC 2.3.2.27]
pik3r1 (106567700): phosphoinositide-3-kinase regulatory subunit alpha/beta/delta [K02649]
106567885: insulin receptor substrate 1 [K16172]
106567964: ribosomal protein S6 kinase beta-1-like [K04688; EC 2.7.11.1]
106567991: flotillin-2a [K07192]
106568009: hexokinase-2-like [K00844; EC 2.7.1.1]
acaca (106568086): acetyl-CoA carboxylase alpha [K11262; EC 6.4.1.2, 6.3.4.14, 2.1.3.15]
ppp1r3b (106568163): protein phosphatase 1 regulatory subunit 3B [K07189]
106568356: fructose-1,6-bisphosphatase 1-like [K03841; EC 3.1.3.11]
shc3 (106568489): SHC adaptor protein 3 [K17448]
mapk10 (106568502): mitogen-activated protein kinase 10 [K04440; EC 2.7.11.24]
106568674: 5'-AMP-activated protein kinase catalytic subunit alpha-1-like [K07198; EC 2.7.11.31]
106568747: phosphatidylinositol 4,5-bisphosphate 3-kinase catalytic subunit alpha isoform-like [K00922; EC 2.7.1.153]
106568949: phosphoinositide-3-kinase regulatory subunit alpha/beta/delta [K02649]
KAPCB (106569146): cAMP-dependent protein kinase catalytic subunit beta [K04345; EC 2.7.11.11]
106569190: 5'-AMP-activated protein kinase, regulatory gamma subunit [K07200]
106569403: phosphoinositide-3-kinase regulatory subunit alpha/beta/delta [K02649]
map2k2b (106569535): dual specificity mitogen-activated protein kinase kinase 2-like [K04369; EC 2.7.12.2]
106569598: protein kinase C iota type-like [K06069; EC 2.7.11.13]
106569653: receptor-type tyrosine-protein phosphatase F-like [K05695; EC 3.1.3.48]
106569689: 5'-AMP-activated protein kinase, regulatory beta subunit [K07199]
106569824: receptor-type tyrosine-protein phosphatase F [K05695; EC 3.1.3.48]
106569835: MAP kinase-interacting serine/threonine-protein kinase 2-like [K04372; EC 2.7.11.1]
rapgef1b (106569917): Rap guanine nucleotide exchange factor 1 [K06277]
106569969: flotillin-1 [K07192]
106570130: hormone-sensitive lipase-like [K07188; EC 3.1.1.79]
mapk1 (106570952): mitogen-activated protein kinase 1 [K04371; EC 2.7.11.24]
106571474: RAC-alpha serine/threonine-protein kinase [K04456; EC 2.7.11.1]
106571634: serine/threonine-protein phosphatase PP1-beta catalytic subunit-like [K06269; EC 3.1.3.16]
RAF1b (106571905): RAF proto-oncogene serine/threonine-protein kinase-like [K04366; EC 2.7.11.1]
pik3cd (106572046): phosphatidylinositol-4,5-bisphosphate 3-kinase catalytic subunit delta [K00922; EC 2.7.1.153]
ppp1r3da (106572067): protein phosphatase 1 regulatory subunit 3A/B/C/D/E [K07189]
106572271: cAMP-dependent protein kinase regulator [K04739]
106572379: protein phosphatase 1 regulatory subunit 3A/B/C/D/E [K07189]
106572479: tyrosine-protein phosphatase non-receptor type 1-like [K05696; EC 3.1.3.48]
106572815: protein kinase C zeta type-like [K18952; EC 2.7.11.13]
106573038: cAMP-dependent protein kinase regulator [K04739]
106573361: GTPase HRas-like [K02833]
106573900: phosphoinositide-3-kinase regulatory subunit alpha/beta/delta [K02649]
mknk1 (106574026): MAP kinase-interacting serine/threonine-protein kinase 1-like [K04372; EC 2.7.11.1]
106574304: glycogen synthase kinase-3 beta-like [K03083; EC 2.7.11.26]
106574322: 5'-AMP-activated protein kinase, regulatory gamma subunit [K07200]
106574897: phosphorylase kinase alpha/beta subunit [K07190]
prkag3a (106575098): 5'-AMP-activated protein kinase, regulatory gamma subunit [K07200]
irs2 (106575127): insulin receptor substrate 2 [K07187]
106575154: glycogen synthase kinase-3 beta-like [K03083; EC 2.7.11.26]
106575570: SHC-transforming protein 1 [K06279]
106576050: protein phosphatase 1 regulatory subunit 3A/B/C/D/E [K07189]
106576083: cAMP-dependent protein kinase regulator [K04739]
SOCS2a (106576177): suppressor of cytokine signaling 2-like [K04695]
rhoq (106576768): ras homolog family member Q [K07194]
106576776: type I inositol 1,4,5-trisphosphate 5-phosphatase-like [K01106; EC 3.1.3.56]
106576818: sorbin and SH3 domain-containing protein 1-like [K06086]
106576863: mitogen-activated protein kinase 8-like [K04440; EC 2.7.11.24]
106577132: protein phosphatase 1 regulatory subunit 3A/B/C/D/E [K07189]
IF4E (106577251): eukaryotic translation initiation factor 4E-like [K03259]
106577399: hormone-sensitive lipase-like [K07188; EC 3.1.1.79]
PYGM (106577533): glycogen phosphorylase, muscle form-like [K00688; EC 2.4.1.1]
106577544: serine/threonine-protein phosphatase PP1-beta catalytic subunit [K06269; EC 3.1.3.16]
ppargc1a (106577610): alpha peroxisome proliferator-activated receptor gamma coactivator 1-alpha [K07202]
106577633: insulin receptor substrate 1 [K16172]
phka1a (106578056): phosphorylase kinase alpha/beta subunit [K07190]
badb (106578087): Bcl-2-antagonist of cell death [K02158]
106578264: 3-phosphoinositide-dependent protein kinase 1-like [K06276; EC 2.7.11.1]
106578980: protein phosphatase 1 regulatory subunit 3A/B/C/D/E [K07189]
106579004: mitogen-activated protein kinase 8 [K04440; EC 2.7.11.24]
106579337: glucose-6-phosphatase-like [K01084; EC 3.1.3.9]
prkag2a (106579597): 5'-AMP-activated protein kinase, regulatory gamma subunit [K07200]
106579659: Ras homolog enriched in brain [K07208]
ppp1cc (106579953): protein phosphatase 1 catalytic subunit gamma [K06269; EC 3.1.3.16]
acacb (106580110): acetyl-CoA carboxylase beta [K01946; EC 6.4.1.2, 6.3.4.14, 2.1.3.15]
rapgef1 (106580123): Rap guanine nucleotide exchange factor 1 [K06277]
4EBP2 (106580340): eukaryotic translation initiation factor 4E-binding protein 2-like [K07205]
ikbkb (106580426): inhibitor of nuclear factor kappa B kinase subunit beta [K07209; EC 2.7.11.10]
106580495: hexokinase-2-like [K00844; EC 2.7.1.1]
106580530: serine/threonine-protein kinase A-Raf-like [K08845; EC 2.7.11.1]
gk (106580581): glucokinase-like [K12407; EC 2.7.1.2]
106580783: C-crk adapter molecule crk [K04438]
106581056: phosphorylase b kinase gamma catalytic chain, skeletal muscle/heart isoform-like [K00871; EC 2.7.11.19]
106581130: ribosomal protein S6 kinase beta-1-like [K04688; EC 2.7.11.1]
106581211: flotillin-2 [K07192]
akt2 (106581334): RAC-beta serine/threonine-protein kinase [K04456; EC 2.7.11.1]
106581340: phosphatidylinositol 3,4,5-trisphosphate 5-phosphatase 2A-like [K15909; EC 3.1.3.86]
106581359: phosphatidylinositol 4,5-bisphosphate 3-kinase catalytic subunit beta isoform-like [K00922; EC 2.7.1.153]
sh2b2 (106581513): SH2B adaptor protein 2 [K07193]
foxo1a (106581554): forkhead box protein O1-A-like [K07201]
gsk3b (106582120): glycogen synthase kinase 3 beta [K03083; EC 2.7.11.26]
106582130: insulin receptor substrate 2 [K07187]
106582637: RAC-alpha serine/threonine-protein kinase-like [K04456; EC 2.7.11.1]
rhebl1 (106583224): Ras homolog enriched in brain like 1 [K07208]
106583465: cAMP-dependent protein kinase regulator [K04739]
106583827: protein phosphatase 1 regulatory subunit 3A/B/C/D/E [K07189]
106583950: insulin receptor-like [K04527; EC 2.7.10.1]
106584012: phosphoinositide-3-kinase regulatory subunit alpha/beta/delta [K02649]
106584181: receptor-type tyrosine-protein phosphatase F-like [K05695; EC 3.1.3.48]
prkaa2 (106584208): protein kinase AMP-activated catalytic subunit alpha 2 [K07198; EC 2.7.11.31]
106584368: MAP kinase-interacting serine/threonine-protein kinase 2-like [K04372; EC 2.7.11.1]
shc2 (106584416): SHC-transforming protein 2 [K17447]
106584546: protein phosphatase 1 regulatory subunit 3A/B/C/D/E [K07189]
106584773: son of sevenless [K03099]
map2k1 (106584829): mitogen-activated protein kinase kinase 1 [K04368; EC 2.7.12.2]
hk2 (106585103): hexokinase-2-like [K00844; EC 2.7.1.1]
araf (106585138): serine/threonine-protein kinase A-Raf-like [K08845; EC 2.7.11.1]
106585167: glucokinase-like [K12407; EC 2.7.1.2]
eif4ebp1 (106585258): eukaryotic translation initiation factor 4E-binding protein 2-like [K07205]
106585609: inositol polyphosphate 5-phosphatase INPP5A [K01106; EC 3.1.3.56]
rapgef1a (106585645): Rap guanine nucleotide exchange factor 1 [K06277]
106585658: acetyl-CoA carboxylase 2-like [K01946; EC 6.4.1.2, 6.3.4.14, 2.1.3.15]
106585772: RAC-gamma serine/threonine-protein kinase-like [K04456; EC 2.7.11.1]
g6pc2 (106586204): glucose-6-phosphatase catalytic subunit 2 [K01084; EC 3.1.3.9]
106586650: glycogen synthase kinase-3 beta [K03083; EC 2.7.11.26]
106586664: insulin receptor substrate 2 [K07187]
tsc1a (106587014): tuberous sclerosis 1 [K07206]
106587034: phosphoinositide-3-kinase regulatory subunit alpha/beta/delta [K02649]
106587111: growth factor receptor-bound protein 2 [K04364]
106587291: phosphorylase kinase alpha/beta subunit [K07190]
106587454: protein phosphatase 1 regulatory subunit 3A/B/C/D/E [K07189]
106587516: hexokinase-1-like [K00844; EC 2.7.1.1]
pde3b (106587530): phosphodiesterase 3B [K13296; EC 3.1.4.17]
106588110: regulatory associated protein of mTOR [K07204]
106589305: glucose-6-phosphatase-like [K01084; EC 3.1.3.9]
g6pc1a.1 (106589306): glucose-6-phosphatase-like [K01084; EC 3.1.3.9]
106589346: mitogen-activated protein kinase 8-like [K04440; EC 2.7.11.24]
106589379: protein phosphatase 1 regulatory subunit 3A/B/C/D/E [K07189]
prkar1ab (106589604): protein kinase cAMP-dependent type I regulatory subunit alpha [K04739]
106589612: fatty acid synthase-like [K00665; EC 2.3.1.85]
g6pc3 (106589637): glucose-6-phosphatase catalytic subunit 3 [K01084; EC 3.1.3.9]
akt3a (106589689): RAC-gamma serine/threonine-protein kinase [K04456; EC 2.7.11.1]
106589825: hexokinase-1-like [K00844; EC 2.7.1.1]
106589833: suppressor of cytokine signaling 3-like [K04696]
pck2 (106590260): phosphoenolpyruvate carboxykinase 2, mitochondrial [K01596; EC 4.1.1.32]
106590380: Ras homolog enriched in brain [K07208]
106590432: 5'-AMP-activated protein kinase, regulatory gamma subunit [K07200]
SOCS1 (106591927): suppressor of cytokine signaling 1-like [K04694]
prkag3b (106592041): 5'-AMP-activated protein kinase, regulatory gamma subunit [K07200]
106592057: mitogen-activated protein kinase 1-like [K04371; EC 2.7.11.24]
106592286: cAMP-dependent protein kinase catalytic subunit alpha-like [K04345; EC 2.7.11.11]
106592571: Ras homolog enriched in brain [K07208]
106593005: SHC-transforming protein 1 [K06279]
106593443: fructose-1,6-bisphosphatase 1-like [K03841; EC 3.1.3.11]
106595429: thyroid hormone receptor interactor 10 [K07196]
106596088: suppressor of cytokine signaling 1-like [K04694]
106596806: Ras homolog enriched in brain [K07208]
106597678: calmodulin-like protein 4 [K02183]
106597685: calmodulin-like protein 4 [K02183]
106598808: phosphatidylinositol 4,5-bisphosphate 3-kinase catalytic subunit alpha isoform-like [K00922; EC 2.7.1.153]
106599005: phosphoinositide-3-kinase regulatory subunit alpha/beta/delta [K02649]
106599250: 5'-AMP-activated protein kinase, regulatory gamma subunit [K07200]
106599427: suppressor of cytokine signaling 1-like [K04694]
106599570: suppressor of cytokine signaling 1-like [K04694]
prkacbb (106599750): cAMP-dependent protein kinase catalytic subunit beta-like [K04345; EC 2.7.11.11]
106600405: phosphoinositide-3-kinase regulatory subunit alpha/beta/delta [K02649]
106600441: dual specificity mitogen-activated protein kinase kinase 2-like [K04369; EC 2.7.12.2]
106600503: protein kinase C iota type [K06069; EC 2.7.11.13]
106600510: insulin receptor-like [K04527; EC 2.7.10.1]
106600564: 5'-AMP-activated protein kinase, regulatory beta subunit [K07199]
eif4e2 (106600575): eukaryotic translation initiation factor 4E family member 2 [K03259]
106600714: mitogen-activated protein kinase 1-like [K04371; EC 2.7.11.24]
CALM (106601272): calmodulin [K02183]
106601280: thyroid hormone receptor interactor 10 [K07196]
106601296: glucose-6-phosphatase-like [K01084; EC 3.1.3.9]
106601579: serine/threonine-protein phosphatase alpha-2 isoform-like [K06269; EC 3.1.3.16]
sos2 (106601599): SOS Ras/Rho guanine nucleotide exchange factor 2 [K03099]
106601908: GTPase KRas [K07827]
106601915: suppressor of cytokine signaling 3-like [K04696]
106601949: glycogen [starch] synthase, muscle-like [K00693; EC 2.4.1.11]
106601986: glycogen [starch] synthase, muscle-like [K00693; EC 2.4.1.11]
106602694: ribosomal protein S6 kinase beta-2-like [K04688; EC 2.7.11.1]
RS6 (106602804): 40S ribosomal protein S6 [K02991]
cblb (106602828): Cbl proto-oncogene B [K22517; EC 2.3.2.27]
106602890: forkhead box protein O1-A-like [K07201]
106602915: RAC-beta serine/threonine-protein kinase-like [K04456; EC 2.7.11.1]
socs4 (106602930): suppressor of cytokine signaling 4 [K04697]
106603056: glycogen phosphorylase, liver form-like [K00688; EC 2.4.1.1]
bada (106603152): bcl2-associated agonist of cell death-like [K02158]
calm3b (106603160): calmodulin [K02183]
106603271: acetyl-CoA carboxylase [K11262; EC 6.4.1.2, 6.3.4.14, 2.1.3.15]
106603416: E3 ubiquitin-protein ligase CBL-like [K04707; EC 2.3.2.27]
106603418: SH2B adapter protein 2 [K07193]
106603521: ribosomal protein S6 kinase beta-1-like [K04688; EC 2.7.11.1]
106603593: insulin receptor substrate 1 [K16172]
106603721: C-crk adapter molecule crk [K04438]
INS (106603941): insulin-like [K04526]
mapk8 (106604288): mitogen-activated protein kinase 8 [K04440; EC 2.7.11.24]
eif4ea (106604514): eukaryotic translation initiation factor 4E-1A [K03259]
106604599: sorbin and SH3 domain-containing protein 1-like [K06086]
106604736: phosphatidylinositol 3,4,5-trisphosphate 5-phosphatase 2B-like [K15909; EC 3.1.3.86]
106604910: mitogen-activated protein kinase 9-like [K04440; EC 2.7.11.24]
inpp5a (106605012): type I inositol 1,4,5-trisphosphate 5-phosphatase-like [K01106; EC 3.1.3.56]
CALM (106605143): calmodulin [K02183]
FLOT1 (106605398): flotillin-1-like [K07192]
106605704: hormone-sensitive lipase-like [K07188; EC 3.1.1.79]
106606198: cAMP-dependent protein kinase regulator [K04739]
106606205: cAMP-dependent protein kinase regulator [K04739]
106606379: GTPase KRas [K07827]
gys1 (106606415): glycogen synthase 1 [K00693; EC 2.4.1.11]
106606429: suppressor of cytokine signaling 3-like [K04696]
106606461: cAMP-dependent protein kinase regulator [K04739]
106606621: sterol regulatory element-binding protein 1-like [K07197]
106606839: cAMP-dependent protein kinase catalytic subunit alpha [K04345; EC 2.7.11.11]
ppp1caa (106606888): serine/threonine-protein phosphatase alpha-2 isoform-like [K06269; EC 3.1.3.16]
106607067: growth factor receptor-bound protein 2 [K04364]
106607196: glucose-6-phosphatase-like [K01084; EC 3.1.3.9]
106607205: thyroid hormone receptor interactor 10 [K07196]
106607353: 3-phosphoinositide-dependent protein kinase 1-like [K06276; EC 2.7.11.1]
106607890: RAC-alpha serine/threonine-protein kinase-like [K04456; EC 2.7.11.1]
106607927: protein phosphatase 1 regulatory subunit 3A/B/C/D/E [K07189]
CALM (106608223): calmodulin [K02183]
106608398: eukaryotic translation initiation factor 4E type 2-like [K03259]
PYGM (106608595): glycogen phosphorylase, muscle form [K00688; EC 2.4.1.1]
106608616: alpha peroxisome proliferator-activated receptor gamma coactivator 1-alpha [K07202]
106608778: insulin receptor substrate 1 [K16172]
106609064: insulin receptor substrate 2 [K07187]
106609209: cAMP-dependent protein kinase regulator [K04739]
106609244: protein phosphatase 1 regulatory subunit 3A/B/C/D/E [K07189]
SOCS2b (106609294): suppressor of cytokine signaling 2-like [K04695]
106609967: ribosomal protein S6 kinase beta-2-like [K04688; EC 2.7.11.1]
RS6 (106609995): 40S ribosomal protein S6-like [K02991]
106610271: fatty acid synthase-like [K00665; EC 2.3.1.85]
106610329: cAMP-dependent protein kinase regulator [K04739]
106610858: RAC-alpha serine/threonine-protein kinase-like [K04456; EC 2.7.11.1]
calm1a (106611171): calmodulin 1 [K02183]
106611443: son of sevenless [K03099]
PYGM (106611459): glycogen phosphorylase, liver form-like [K00688; EC 2.4.1.1]
106611739: phosphatidylinositol 3,4,5-trisphosphate 5-phosphatase 2B-like [K15909; EC 3.1.3.86]
106612054: insulin-like [K04526]
CALM (106612378): calmodulin [K02183]
106612385: suppressor of cytokine signaling 3-like [K04696]
irs1 (106612416): insulin receptor substrate 1 [K16172]
hk1 (106612430): hexokinase-1 [K00844; EC 2.7.1.1]
hkdc1 (106612435): putative hexokinase HKDC1 [K00844; EC 2.7.1.1]
cbl (106612473): Cbl proto-oncogene [K04707; EC 2.3.2.27]
106612814: flotillin-2-like [K07192]
106612828: phosphorylase b kinase gamma catalytic chain, skeletal muscle/heart isoform-like [K00871; EC 2.7.11.19]
106613000: ribosomal protein S6 kinase beta-1-like [K04688; EC 2.7.11.1]
106613111: RAC-beta serine/threonine-protein kinase-like [K04456; EC 2.7.11.1]
106613172: phosphatidylinositol 4,5-bisphosphate 3-kinase catalytic subunit beta isoform-like [K00922; EC 2.7.1.153]
106613312: SH2B adapter protein 2 [K07193]
prkacba (106613442): protein kinase cAMP-activated catalytic subunit beta [K04345; EC 2.7.11.11]
106613635: phosphoinositide-3-kinase regulatory subunit alpha/beta/delta [K02649]
map2k2a (106613775): dual specificity mitogen-activated protein kinase kinase 2 [K04369; EC 2.7.12.2]
106613792: SHC-transforming protein 2 [K17447]
106613848: MAP kinase-interacting serine/threonine-protein kinase 2-like [K04372; EC 2.7.11.1]
pik3ca (106613931): phosphatidylinositol-4,5-bisphosphate 3-kinase catalytic subunit alpha [K00922; EC 2.7.1.153]

[Compounds on the reference map, across all species]
D-Glucose; Starch; 3',5'-Cyclic AMP; Phosphatidylinositol-3,4,5-trisphosphate

Name of this pathway: Insulin signaling pathway - Salmo salar (Atlantic salmon)
KEGG pathway sasa04910
Class: Organismal Systems > Endocrine system

Insulin binding to its receptor results in the tyrosine phosphorylation of insulin receptor substrates (IRS) by the insulin receptor tyrosine kinase (INSR). This allows association of IRSs with the regulatory subunit of phosphoinositide 3-kinase (PI3K). PI3K activates 3-phosphoinositide-dependent protein kinase 1 (PDK1), which activates Akt, a serine kinase. Akt in turn deactivates glycogen synthase kinase 3 (GSK-3), leading to activation of glycogen synthase (GYS) and thus glycogen synthesis. Activation of Akt also results in the translocation of GLUT4 vesicles from their intracellular pool to the plasma membrane, where they allow uptake of glucose into the cell. Akt also leads to mTOR-mediated activation of protein synthesis by eIF4 and p70S6K. The translocation of GLUT4 protein is also elicited through the CAP/Cbl/TC10 pathway, once Cbl is phosphorylated by INSR. Other signal transduction proteins interact with IRS including GRB2. GRB2 is part of the cascade including SOS, RAS, RAF and MEK that leads to activation of mitogen-activated protein kinase (MAPK) and mitogenic responses in the form of gene transcription. SHC is another substrate of INSR. When tyrosine phosphorylated, SHC associates with GRB2 and can thus activate the RAS/MAPK pathway independently of IRS-1.

[Related pathways]
Glycolysis / Gluconeogenesis; Fatty acid biosynthesis; Starch and sucrose metabolism; MAPK signaling pathway; Phosphatidylinositol signaling system; Apoptosis
